L-isoleucine biosynthesis in Priestia megaterium NBRC 15308 = ATCC 14581

Class: Amino-acid biosynthesis. Proteins placed by automatic annotation (unreviewed entries).

Sub-pathway: 2-oxobutanoate from L-threonine
Step 1 of 1: threonine ammonia-lyase (EC 4.3.1.19). Genes: ilvA (BG04_974, A0A0B6AKK9)
  L-threonine = 2-oxobutanoate + NH4(+) [RHEA:22108]

Sub-pathway: L-isoleucine from 2-oxobutanoate
Step 1 of 4: acetolactate synthase (EC 2.2.1.6). Genes: ilvN (BG04_1690, A0A0B6AKJ7), ilvB (BG04_1691, A0A0B6ALG4)
  2 pyruvate + H(+) = (2S)-2-acetolactate + CO2 [RHEA:25249]
Step 2 of 4: ketol-acid reductoisomerase (NADP(+)) (EC 1.1.1.86); ketol-acid reductoisomerase [NAD(P)(+)] (EC 1.1.1.383). Genes: ilvC (BG04_1689, A0A0B6AX74)
  (2R)-2,3-dihydroxy-3-methylbutanoate + NADP(+) = (2S)-2-acetolactate + NADPH + H(+) [RHEA:22068]
  (2R,3R)-2,3-dihydroxy-3-methylpentanoate + NADP(+) = (S)-2-ethyl-2-hydroxy-3-oxobutanoate + NADPH + H(+) [RHEA:13493]
Step 3 of 4: dihydroxy-acid dehydratase (EC 4.2.1.9). Genes: ilvD (BG04_4957, A0A0B6AKN3)
  (2R)-2,3-dihydroxy-3-methylbutanoate = 3-methyl-2-oxobutanoate + H2O [RHEA:24809]
  (2R,3R)-2,3-dihydroxy-3-methylpentanoate = (S)-3-methyl-2-oxopentanoate + H2O [RHEA:27694]
Step 4 of 4: branched-chain-amino-acid transaminase (EC 2.6.1.42). Genes: ilvE (BG04_4964, A0A0B6AH93)
  L-isoleucine + 2-oxoglutarate = (S)-3-methyl-2-oxopentanoate + L-glutamate [RHEA:24801]
  L-valine + 2-oxoglutarate = 3-methyl-2-oxobutanoate + L-glutamate [RHEA:24813]
  L-leucine + 2-oxoglutarate = 4-methyl-2-oxopentanoate + L-glutamate [RHEA:18321]
